A KEGG organism pathway
Organism: Pectobacterium sinaloense (Prokaryotes > Bacteria > Enterobacteria > Pectobacterium)
The steps and any description are KEGG's general ones. This genome's genes are matched to them by orthology.
Only part of this genome's gene assignments is listed here.

## Reactions
Urea-1-carboxylate => CO2. Urea-1-carboxylate + H2O <=> 2 CO2 + 2 Ammonia (R00005, EC 3.5.1.54). Catalysed by allophanate hydrolase: atzF (ACSJGL_08050).

This pathway is Atrazine degradation - Pectobacterium sinaloense.
KEGG pathway psia00791
Class: Metabolism > Xenobiotics biodegradation and metabolism
